5-phospho-alpha-D-ribose 1-diphosphate biosynthesis in Salimicrobium jeotgali

Class: Metabolic intermediate biosynthesis. Proteins placed by automatic annotation (unreviewed entries).

Sub-pathway: 5-phospho-alpha-D-ribose 1-diphosphate from D-ribose 5-phosphate (route I)
Step 1 of 1: ribose-phosphate diphosphokinase (EC 2.7.6.1). Genes: prs (MJ3_10741, K2G709)
  D-ribose 5-phosphate + ATP = 5-phospho-alpha-D-ribose 1-diphosphate + AMP + H(+) [RHEA:15609]

Not placed at a step:
Member: phosphopentomutase (EC 5.4.2.7). Genes: deoB (MJ3_10601, K2G787)
  alpha-D-ribose 1-phosphate = D-ribose 5-phosphate [RHEA:18793]
  2-deoxy-alpha-D-ribose 1-phosphate = 2-deoxy-D-ribose 5-phosphate [RHEA:27658]
